Tdrkh
Organism: Mus musculus (translated from human by orthology)
Evidence: text mining, prediction, high-throughput screens or automatic expansion of pathway diagrams; not curated as such by hand
Identifier: Q80VL1
Protein name: Tudor and KH domain-containing protein

Text-mined or predicted regulation:
- Fos (Protein c-Fos) regulates transcription of Tdrkh [ENCODE-proximal, PAZAR, DoRothEA confidence D; PMID 20139302]
- Transcription factors without a cited paper, each regulates transcription of Tdrkh: Cebpz, Irf3, Snapc4 [ReMap, DoRothEA confidence D]; Ctcf, Esr1, Ets1, Foxa1, Gata3, Vdr [PAZAR, DoRothEA confidence D]; E2f4 [HOCOMOCO, PAZAR, DoRothEA confidence C]; Egr1, Tfap2c [JASPAR, PAZAR, DoRothEA confidence C]; Nfya, Nfyb, Sp1 [ENCODE-proximal]